A KEGG organism pathway
Organism: Mycoplasmopsis edwardii (Prokaryotes > Bacteria > Mycoplasmatota > Mycoplasmopsis)
Projected from a reference pathway through KEGG orthologs, so not all of it need apply to this organism.

Reaction sequence 1 (genes listed for only part of it)
1) alpha-D-Glucose => alpha-D-Glucose 6-phosphate. Reaction R01786 or R02189 or R09085. No gene is listed for this step.
2) alpha-D-Glucose 6-phosphate <=> D-Fructose 6-phosphate (R13199, EC 5.3.1.9). Catalysed by glucose-6-phosphate isomerase: pgi_1 (NCTC10132_00659).
3) D-Fructose 6-phosphate => D-Fructose 1,6-bisphosphate. ATP + D-Fructose 6-phosphate <=> ADP + D-Fructose 1,6-bisphosphate (R00756, EC 2.7.1.11). Catalysed by 6-phosphofructokinase 1: pfkA (NCTC10132_00842).
4) D-Fructose 1,6-bisphosphate <=> Glycerone phosphate + D-Glyceraldehyde 3-phosphate. Reaction R01068. No gene is listed for this step.
5) Glycerone phosphate <=> D-Glyceraldehyde 3-phosphate. D-Glyceraldehyde 3-phosphate <=> Glycerone phosphate (R01015, EC 5.3.1.1). Catalysed by triosephosphate isomerase (TIM): tpiA (NCTC10132_00864).
6) D-Glyceraldehyde 3-phosphate <=> 3-Phospho-D-glyceroyl phosphate. D-Glyceraldehyde 3-phosphate + Orthophosphate + NAD+ <=> 3-Phospho-D-glyceroyl phosphate + NADH + H+ (R01061, EC 1.2.1.12). Catalysed by glyceraldehyde 3-phosphate dehydrogenase (phosphorylating): gap_2 (NCTC10132_00751).
7) 3-Phospho-D-glyceroyl phosphate <=> 3-Phospho-D-glycerate. Reaction R01512. No gene is listed for this step.
8) 3-Phospho-D-glycerate <=> 2-Phospho-D-glycerate. 2-Phospho-D-glycerate <=> 3-Phospho-D-glycerate (R01518, EC 5.4.2.11, 5.4.2.12). Catalysed by 2,3-bisphosphoglycerate-dependent phosphoglycerate mutase: NCTC10132_01336; 2,3-bisphosphoglycerate-independent phosphoglycerate mutase: pgam_1 (NCTC10132_00326).
9) 2-Phospho-D-glycerate <=> Phosphoenolpyruvate. 2-Phospho-D-glycerate <=> Phosphoenolpyruvate + H2O (R00658, EC 4.2.1.11). Catalysed by enolase 1/2/3: eno_2 (NCTC10132_01383), eno_3 (NCTC10132_01384).
10) Phosphoenolpyruvate => Pyruvate. ATP + Pyruvate <=> ADP + Phosphoenolpyruvate (R00200, EC 2.7.1.40). Catalysed by pyruvate kinase: pyk_2 (NCTC10132_01143).

Further reactions
* Pyruvate + Thiamin diphosphate => 2-(alpha-Hydroxyethyl)thiamine diphosphate. Pyruvate + Thiamin diphosphate <=> 2-(alpha-Hydroxyethyl)thiamine diphosphate + CO2 (R00014, EC 1.2.4.1). Catalysed by pyruvate dehydrogenase E1 component subunit beta: pdhB (NCTC10132_00443).
* 2-(alpha-Hydroxyethyl)thiamine diphosphate + Enzyme N6-(lipoyl)lysine <=> [Dihydrolipoyllysine-residue acetyltransferase] S-acetyldihydrolipoyllysine + Thiamin diphosphate (R03270, EC 1.2.4.1). Catalysed by pyruvate dehydrogenase E1 component subunit beta: pdhB.
* [Dihydrolipoyllysine-residue acetyltransferase] S-acetyldihydrolipoyllysine <=> Acetyl-CoA + Enzyme N6-(dihydrolipoyl)lysine. Acetyl-CoA + Enzyme N6-(dihydrolipoyl)lysine <=> CoA + [Dihydrolipoyllysine-residue acetyltransferase] S-acetyldihydrolipoyllysine (R02569, EC 2.3.1.12). Catalysed by pyruvate dehydrogenase E2 component (dihydrolipoyllysine-residue acetyltransferase): pdhC_2 (NCTC10132_00445).
* Enzyme N6-(dihydrolipoyl)lysine <=> Enzyme N6-(lipoyl)lysine. Enzyme N6-(dihydrolipoyl)lysine + NAD+ <=> Enzyme N6-(lipoyl)lysine + NADH + H+ (R07618, EC 1.8.1.4). Catalysed by dihydrolipoyl dehydrogenase: pdhD_1 (NCTC10132_00447), trxB_1 (NCTC10132_01045).
* alpha-D-Glucose 6-phosphate <=> beta-D-Glucose 6-phosphate (R02739, EC 5.3.1.9). Catalysed by glucose-6-phosphate isomerase: pgi_1.
* alpha-D-Glucose 6-phosphate <=> beta-D-Fructose 6-phosphate (R02740, EC 5.3.1.9). Catalysed by glucose-6-phosphate isomerase: pgi_1.
* Acetaldehyde <=> Acetate. Acetaldehyde + NAD+ + H2O <=> Acetate + NADH + H+ (R00710, EC 1.2.1.3). Catalysed by aldehyde dehydrogenase (NAD+): calB (NCTC10132_00058).
* D-Glucose => alpha-D-Glucose 6-phosphate. Protein N(pi)-phospho-L-histidine + D-Glucose <=> Protein histidine + alpha-D-Glucose 6-phosphate (R02738, EC 2.7.1.199). Catalysed by sugar PTS system EIIA component: MCYN0738 (NCTC10132_00137), MCYN0757 (NCTC10132_00181), bglP (NCTC10132_01112).
* Salicin => Salicin 6-phosphate. Protein N(pi)-phospho-L-histidine + Salicin <=> Protein histidine + Salicin 6-phosphate (R04394, EC 2.7.1.-). Catalysed by sugar PTS system EIIA component: MCYN0738, MCYN0757, bglP.
* Arbutin => Arbutin 6-phosphate. Protein N(pi)-phospho-L-histidine + Arbutin <=> Protein histidine + Arbutin 6-phosphate (R05132, EC 2.7.1.-). Catalysed by sugar PTS system EIIA component: MCYN0738, MCYN0757, bglP.

This pathway is Glycolysis / Gluconeogenesis - Mycoplasmopsis edwardii.
KEGG pathway medw00010
Class: Metabolism > Carbohydrate metabolism

Glycolysis is the process of converting glucose into pyruvate and generating small amounts of ATP (energy) and NADH (reducing power). It is a central pathway that produces important precursor metabolites: six-carbon compounds of glucose-6P and fructose-6P and three-carbon compounds of glycerone-P, glyceraldehyde-3P, glycerate-3P, phosphoenolpyruvate, and pyruvate. Acetyl-CoA, another important precursor metabolite, is produced by oxidative decarboxylation of pyruvate. When the enzyme genes of this pathway are examined in completely sequenced genomes, the reaction steps of three-carbon compounds from glycerone-P to pyruvate form a conserved core module, which is found in almost all organisms and which sometimes contains operon structures in bacterial genomes. Gluconeogenesis is a synthesis pathway of glucose from noncarbohydrate precursors. It is essentially a reversal of glycolysis with minor variations of alternative paths.
